Phagosome - Xiphophorus couchianus (Monterrey platyfish)
KEGG pathway xco04145
Organism: Xiphophorus couchianus (Monterrey platyfish) (Eukaryotes > Animals > Fishes > other Teleostei)
The steps and any description are KEGG's general ones. This genome's genes are matched to them by orthology.
Class: Cellular Processes > Transport and catabolism

Phagocytosis is the process of taking in relatively large particles by a cell, and is a central mechanism in the tissue remodeling, inflammation, and defense against infectious agents. A phagosome is formed when the specific receptors on the phagocyte surface recognize ligands on the particle surface. After formation, nascent phagosomes progressively acquire digestive characteristics. This maturation of phagosomes involves regulated interaction with the other membrane organelles, including recycling endosomes, late endosomes and lysosomes. The fusion of phagosomes and lysosomes releases toxic products that kill most bacteria and degrade them into fragments. However, some bacteria have strategies to escape the bactericidal mechanisms associated with phagocytosis and survive within host phagocytes.

Interactions and regulation (reference wiring, genes placed by orthology)
- Key: -> activation, -| inhibition, => induced expression, =| repressed expression, --- binding, -+- dissociation, ..> indirect effect, -/- lost interaction, ... state change.
- the complex of eea1 + rab5ab group (rab5ab, rab5aa, rab5b, rab5c, 114152177 [RAB5C]) --- pik3c3

Genes
- vamp3 (114135728): vesicle-associated membrane protein 3 [K13505]
- stx12 (114156463): syntaxin-12 [K13813]
- stx7l (114158817): syntaxin-7 [K08488]
- actb1 (114144351): actin, cytoplasmic 2 [K05692]
- 114144953: actin-85C-like isoform X1 [K05692]
- actb2 (114159761): actin, cytoplasmic 1 [K05692]
- coro1a (114159976): coronin-1A-like [K13882]
- stx18 (114135495): syntaxin-18 [K08492]
- sec22ba (114146549): vesicle-trafficking protein SEC22b-like [K08517]
- sec22bb (114151325): vesicle-trafficking protein SEC22b isoform X1 [K08517]
- 114156351: major histocompatibility complex class I-related gene protein-like isoform X1 [K06751]
- 114156478: major histocompatibility complex class I-related gene protein-like [K06751]
- 114156479: hereditary hemochromatosis protein-like [K06751]
- 114156480: class I histocompatibility antigen, F10 alpha chain-like isoform X1 [K06751]
- 114156481: class I histocompatibility antigen, F10 alpha chain-like [K06751]
- 114140622: SLA class II histocompatibility antigen, DQ haplotype [K06752]
- beta: chain-like [K06752]
- 114140625: H-2 class II histocompatibility antigen, E-S beta chain-like [K06752]
- 114140627: H-2 class II histocompatibility antigen, A-U alpha chain-like [K06752]
- 114140630: LOW QUALITY PROTEIN: mamu class II histocompatibility antigen, DR alpha chain-like [K06752]
- 114141632: H-2 class II histocompatibility antigen, E-S beta chain-like isoform X1 [K06752]
- 114141634: H-2 class II histocompatibility antigen, A-U alpha chain-like [K06752]
- 114159930: rano class II histocompatibility antigen, [K06752]
- 114159932: HLA class II histocompatibility antigen, DQ beta 1 chain-like isoform X1 [K06752]
- rab5ab (114141653): ras-related protein Rab-5A-like [K07887]
- rab5aa (114156258): ras-related protein Rab-5A [K07887]
- rab5b (114147998): ras-related protein Rab-5B-like isoform X1 [K07888]
- 114152177: ras-related protein Rab-5C-like [K07889]
- rab5c (114159736): ras-related protein Rab-5C [K07889]
- eea1 (114153153): early endosome antigen 1 isoform X1 [K12478]
- pik3c3 (114157271): phosphatidylinositol 3-kinase catalytic subunit type 3 [K00914; EC 2.7.1.137]
- tfr1b (114136987): transferrin receptor protein 1-like isoform X1 [K06503]
- tfr1a (114147191): transferrin receptor protein 1 [K06503]
- hgs (114159770): hepatocyte growth factor-regulated tyrosine kinase substrate isoform X1 [K12182]
- atp6v1ab (114136704): V-type proton ATPase catalytic subunit [K02145; EC 7.1.2.2]
- 114153696: V-type proton ATPase catalytic subunit A-like [K02145; EC 7.1.2.2]
- atp6v1b2a (114138165): V-type proton ATPase subunit B, brain isoform [K02147]
- atp6v1b2b (114149995): V-type proton ATPase subunit B, brain isoform [K02147]
- atp6v1c2 (114133886): V-type proton ATPase subunit [K02148]

Compounds on the reference map, across all species
1-Phosphatidyl-1D-myo-inositol 3-phosphate

Related pathways
- Lysosome; Endocytosis; Toll-like receptor signaling pathway
